N-acetylneuraminate degradation in Onychorhynchus coronatus

Class: Amino-sugar metabolism. Proteins placed by automatic annotation (unreviewed entries).

Sub-pathway: D-fructose 6-phosphate from N-acetylneuraminate
Step 4 of 5: N-acetylglucosamine-6-phosphate deacetylase (EC 3.5.1.25). Genes: Amdhd2 (ONYCOR_R07428, A0A7K6A3L0)
  N-acetyl-D-glucosamine 6-phosphate + H2O = D-glucosamine 6-phosphate + acetate [RHEA:22936]
